Arachidonic acid metabolism in Mycobacterium engbaekii
Subsystem of 188915.3 (emmamglass/ProbioticsAndWomensHealth), a genome-scale metabolic model of Mycobacterium engbaekii. It holds 7 reactions and 3 genes.
The model file names no subsystems; reactions are grouped by the subsystem or pathway that their identifiers have in BiGG, VMH, KEGG or MetaCyc, so a group may be only a fragment of its pathway.
Identifiers like tbh:Tbon_07320 are KEGG genes, often of other species, which seem to stand in for this genome's matching genes.

reaction | equation | compartment | EC | gene rule | PMID
5,6-EET hydrolase | 5,6-DHET -> 5,6-EET + H2O | cytosol | 3.3.2.10 | tbh:Tbon_07320 | -
11,12-EET hydrolase | 11,12-DHET -> 11,12-EET + H2O | cytosol | 3.3.2.10 | tbh:Tbon_07320 | -
8,9-EET hydrolase | 8,9-DHET -> 8,9-EET + H2O | cytosol | 3.3.2.10 | tbh:Tbon_07320 | -
14,15-EET hydrolase | 14,15-DHET -> 14,15-EET + H2O | cytosol | 3.3.2.10 | tbh:Tbon_07320 | -
Arachidonate:oxygen oxidoreductase | Arachidonate + 2 O2 <-> PGG2 | cytosol | 1.14.99.1 | rhy:RD110_14310 | -
Glutathione: 15-HPETE oxidoreductase | 15(S)-HPETE + 2 GSH -> 15(S)-HETE + H2O + Oxidized glutathione | cytosol | 1.11.1.9 | mhib:MHIB_29780 | -
Glutathione: 5-HPETE oxidoreductase | 5(S)-HPETE + 2 GSH -> 5-HETE + H2O + Oxidized glutathione | cytosol | 1.11.1.9 | mhib:MHIB_29780 | -